beta-Alanine metabolism - Phyllobacterium sp. 628
KEGG pathway phyl00410
Organism: Phyllobacterium sp. 628 (Prokaryotes > Bacteria > Alphaproteobacteria > Phyllobacterium)
Genes are placed on KEGG's reference pathway by orthology. The organism may not use every step.
Class: Metabolism > Metabolism of other amino acids

[Pyrimidine degradation, uracil => beta-alanine, thymine => 3-aminoisobutanoate (module M00046, complete in this genome)]
1. Uracil <=> 5,6-Dihydrouracil. 5,6-Dihydrouracil + NAD+ <=> Uracil + NADH + H+ (R00977, EC 1.3.1.1). Catalysed by dihydropyrimidine dehydrogenase (NAD+) subunit PreT: HB779_05215; dihydropyrimidine dehydrogenase (NAD+) subunit PreA: preA (HB779_05210).
2. 5,6-Dihydrouracil <=> 3-Ureidopropionate. 5,6-Dihydrouracil + H2O <=> 3-Ureidopropionate (R02269, EC 3.5.2.2). Catalysed by dihydropyrimidinase: hydA (HB779_05185).
3. 3-Ureidopropionate <=> beta-Alanine. 3-Ureidopropionate + H2O <=> beta-Alanine + CO2 + Ammonia (R00905, EC 3.5.1.6). Catalysed by beta-ureidopropionase / N-carbamoyl-L-amino-acid hydrolase: HB779_05190, HB779_22435.
4. New starting compound: Thymine => (R)-5,6-Dihydrothymine. (R)-5,6-Dihydrothymine + NAD+ <=> Thymine + NADH + H+ (R11026, EC 1.3.1.1). Catalysed by dihydropyrimidine dehydrogenase (NAD+) subunit PreT: HB779_05215; dihydropyrimidine dehydrogenase (NAD+) subunit PreA: preA.
5. (R)-5,6-Dihydrothymine => (R)-3-Ureidoisobutyrate. (R)-5,6-Dihydrothymine + H2O <=> (R)-3-Ureidoisobutyrate (R03055, EC 3.5.2.2). Catalysed by dihydropyrimidinase: hydA.
6. (R)-3-Ureidoisobutyrate => (R)-3-Amino-2-methylpropanoate. (R)-3-Ureidoisobutyrate + H2O <=> (R)-3-Amino-2-methylpropanoate + CO2 + Ammonia (R04666, EC 3.5.1.6). Catalysed by beta-ureidopropionase / N-carbamoyl-L-amino-acid hydrolase: HB779_05190, HB779_22435.

[Further reactions]
  Propenoyl-CoA <=> 3-Hydroxypropionyl-CoA. 3-Hydroxypropionyl-CoA <=> Propenoyl-CoA + H2O (R03045, EC 4.2.1.17). Catalysed by enoyl-CoA hydratase: HB779_07545; 3-hydroxyacyl-CoA dehydrogenase / enoyl-CoA hydratase / 3-hydroxybutyryl-CoA epimerase: HB779_07995.
  3-Oxopropanoate => Acetyl-CoA. 3-Oxopropanoate + CoA + NAD+ <=> Acetyl-CoA + CO2 + NADH + H+ (R00705, EC 1.2.1.18, 1.2.1.27). Catalysed by malonate-semialdehyde dehydrogenase (acetylating) / methylmalonate-semialdehyde dehydrogenase: HB779_03040.
  3-Oxopropanoate => Acetyl-CoA. 3-Oxopropanoate + CoA + NADP+ <=> Acetyl-CoA + CO2 + NADPH + H+ (R00706, EC 1.2.1.18). Catalysed by malonate-semialdehyde dehydrogenase (acetylating) / methylmalonate-semialdehyde dehydrogenase: HB779_03040.
  3-Oxopropanoate <=> beta-Alanine. L-Alanine + 3-Oxopropanoate <=> Pyruvate + beta-Alanine (R00907, EC 2.6.1.18). Catalysed by beta-alanine--pyruvate transaminase: HB779_00695, HB779_05195.
  beta-Alanine <=> 3-Oxopropanoate. beta-Alanine + 2-Oxoglutarate <=> 3-Oxopropanoate + L-Glutamate (R00908, EC 2.6.1.19). Catalysed by 4-aminobutyrate aminotransferase / (S)-3-amino-2-methylpropionate transaminase / 5-aminovalerate transaminase: HB779_14125.
  Malonyl-CoA => Acetyl-CoA. Malonyl-CoA <=> Acetyl-CoA + CO2 (R00233, EC 4.1.1.9). Catalysed by malonyl-CoA decarboxylase: HB779_16440.
  3-Aminopropanal => beta-Alanine. 3-Aminopropanal + NAD+ + H2O <=> beta-Alanine + NADH + H+ (R00904, EC 1.2.1.3). Catalysed by aldehyde dehydrogenase (NAD+): HB779_08460, HB779_13025, HB779_13180, HB779_22625.
  4-Aminobutyraldehyde => 4-Aminobutanoate. 4-Aminobutyraldehyde + NAD+ + H2O <=> 4-Aminobutanoate + NADH + H+ (R02549, EC 1.2.1.3). Catalysed by aldehyde dehydrogenase (NAD+): HB779_08460, HB779_13025, HB779_13180, HB779_22625.

[Modules complete in this genome]
  Pyrimidine degradation, uracil => beta-alanine, thymine => 3-aminoisobutanoate (M00046)
